# Cationic antimicrobial peptide (CAMP) resistance - Anaeromyxobacter sp. Fw109-5
KEGG pathway afw01503
Organism: Anaeromyxobacter sp. Fw109-5 (Prokaryotes > Bacteria > Myxococcota > Anaeromyxobacter)
Genes are placed on KEGG's reference pathway by orthology. The organism may not use every step.
Class: Human Diseases > Drug resistance: antimicrobial

## Interactions and regulation (reference wiring, genes placed by orthology)
* Key: -> activation, -| inhibition, => induced expression, =| repressed expression, --- binding, -+- dissociation, ..> indirect effect, -/- lost interaction, ... state change.
* Anae109_0237 [acrA] group (Anae109_0237 [acrA], Anae109_0569 [acrA], Anae109_1023 [acrA], Anae109_1691 [acrA], Anae109_2981 [acrA]) --- Anae109_0238 [acrB] group (Anae109_0238 [acrB], Anae109_0568 [acrB], Anae109_1024 [acrB], Anae109_1692 [acrB], Anae109_2982 [acrB])
* the complex of Anae109_0237 [acrA] group + Anae109_0238 [acrB] group --- Anae109_0891 [tolC] group (Anae109_0891 [tolC], Anae109_1690 [tolC], Anae109_1789 [tolC], Anae109_3124 [tolC], Anae109_4142 [tolC], Anae109_4294 [tolC])
* Anae109_1124 [lpxA] -> KDO2-lipid A

## Genes
* Anae109_2111: N-acetylmuramoyl-L-alanine amidase [K01448; EC 3.5.1.28]
* Anae109_3426: N-acetylmuramoyl-L-alanine amidase [K01448; EC 3.5.1.28]
* Anae109_0313: hypothetical protein [K04771; EC 3.4.21.107]
* Anae109_1154: 2-alkenal reductase [K04771; EC 3.4.21.107]
* Anae109_2046: protease Do [K04771; EC 3.4.21.107]
* Anae109_2157: Peptidylprolyl isomerase [K03767; EC 5.2.1.8]
* Anae109_2158: peptidyl-prolyl cis-trans isomerase cyclophilin type [K03767; EC 5.2.1.8]
* Anae109_0237: efflux transporter, RND family, MFP subunit [K03585]
* Anae109_0569: efflux transporter, RND family, MFP subunit [K03585]
* Anae109_1023: efflux transporter, RND family, MFP subunit [K03585]
* Anae109_1691: efflux transporter, RND family, MFP subunit [K03585]
* Anae109_2981: efflux transporter, RND family, MFP subunit [K03585]
* Anae109_0238: acriflavin resistance protein [K18138]
* Anae109_0568: transporter, hydrophobe/amphiphile efflux-1 (HAE1) family [K18138]
* Anae109_1024: acriflavin resistance protein [K18138]
* Anae109_1692: acriflavin resistance protein [K18138]
* Anae109_2982: acriflavin resistance protein [K18138]
* Anae109_0891: outer membrane efflux protein [K12340]
* Anae109_1690: outer membrane efflux protein [K12340]
* Anae109_1789: outer membrane efflux protein [K12340]
* Anae109_3124: outer membrane efflux protein [K12340]
* Anae109_4142: outer membrane efflux protein [K12340]
* Anae109_4294: outer membrane efflux protein [K12340]
* Anae109_1124: acyl-(acyl-carrier-protein)--UDP-N-acetylglucosamine O-acyltransferase [K00677; EC 2.3.1.129]
* Anae109_2725: protein of unknown function DUF470 [K14205; EC 2.3.2.3]
